One subsystem of EMBL GEMs Nakamurella panacisegetis P4 7 KCTC 19426 CECT 7604, a genome-scale metabolic model of Nakamurella panacisegetis P4 7 KCTC 19426 CECT 7604: 3 reactions and 2 genes.
The model file names no subsystems; reactions are grouped by the subsystem or pathway that their identifiers have in BiGG, VMH, KEGG or MetaCyc, so a group may be only a fragment of its pathway.

reaction | equation | compartment | EC | gene rule | PMID
Dehydrogluconokinase | ATP + 2 H+ + 2-Dehydro-D-gluconate → ADP + 6-Phospho-2-dehydro-D-gluconate | cytosol | 2.7.1.13 | WP_090481179.1 | -
Phosphogluconate 2 dehydrogenase | NADPH + 6-Phospho-2-dehydro-D-gluconate ⇌ 6-Phospho-D-gluconate + 2 H+ + NADP+ | cytosol | 1.1.1.43 | WP_090477512.1 | -
GADktpp | FAD [cytosol] + D-Gluconate [periplasm] ⇌ FADH2 [cytosol] + 2-Dehydro-D-gluconate [periplasm] | several | 1.1.99.3 | - | -

Genes: WP_090481179.1, WP_090477512.1

Subsystem: Glycolysis